One subsystem of EMBL GEMs Erwinia teleogrylli SCU B244, a genome-scale metabolic model of Erwinia teleogrylli SCU B244: 40 reactions and 28 genes.
The model file names no subsystems; reactions are grouped by the subsystem or pathway that their identifiers have in BiGG, VMH, KEGG or MetaCyc, so a group may be only a fragment of its pathway.

- 1,4-alpha-D-glucan [extracellular space] => 1,4-alpha-D-glucan [periplasm]. 1,4-alpha-D-glucan transport via diffusion (extracellular to periplasm) irreversible (EC 2.4.1.161), encoded by WP_058912418.1.
- 4-Hydroxybenzoate [extracellular space] <=> 4-Hydroxybenzoate [periplasm]. 4-Hydroxybenzoate transport (extracellular), encoded by WP_058910527.1 or WP_058914416.1.
- Adenosine [extracellular space] <=> Adenosine [periplasm]. Adenosine transport via diffusion (extracellular to periplasm), encoded by WP_058911523.1.
- Arsenate [extracellular space] <=> Arsenate [periplasm]. Arsenate transporter (extracellular to periplasm), encoded by WP_058910527.1 or WP_058914416.1.
- Benzoate [extracellular space] <=> Benzoate [periplasm]. Benzoate transport via diffusion (extracellular to periplasm), encoded by WP_058910527.1 or WP_058914416.1.
- Catechol [extracellular space] <=> Catechol [periplasm]. Catechol transport via diffusion  extracellular to periplasm, no gene assigned.
- Chloramphenicol [periplasm] + H+ [periplasm] => H+ [cytosol] + Chloramphenicol [extracellular space]. Chloramphenicol transport via TolC system, encoded by (WP_058911013.1 and WP_058911580.1 and WP_058911581.1) or (WP_058911013.1 and WP_058911581.1 and WP_058912704.1) or (WP_058911013.1 and WP_058911581.1 and WP_058913302.1).
- Deoxyadenosine [extracellular space] <=> Deoxyadenosine [periplasm]. Deoxyadenosine transport via diffusion (extracellular to periplasm), encoded by WP_058911523.1.
- Deoxycytidine [extracellular space] <=> Deoxycytidine [periplasm]. Deoxycytidine transport via diffusion (extracellular to periplasm), encoded by WP_058911523.1.
- Dodecanoate (n-C12:0) [extracellular space] => Dodecanoate (n-C12:0) [periplasm]. Fatty acid (dodecanoate) transport via facilitated irreversible diffusion (extracellular to periplasm), encoded by WP_058912719.1.
- Doxorubicin [periplasm] + H+ [periplasm] => H+ [cytosol] + Doxorubicin [extracellular space]. Doxorubicin transport via TolC system, encoded by (WP_058911013.1 and WP_058911580.1 and WP_058911581.1) or (WP_058911013.1 and WP_058911581.1 and WP_058912704.1) or (WP_058911013.1 and WP_058911581.1 and WP_058913302.1).
- Deoxyuridine [extracellular space] <=> Deoxyuridine [periplasm]. Deoxyuridine transport via diffusion (extracellular to periplasm), encoded by WP_058911523.1.
- Ferric 2,3-dihydroxybenzoylserine [extracellular space] + H+ [periplasm] => H+ [cytosol] + Ferric 2,3-dihydroxybenzoylserine [periplasm]. Ferric 2,3-dihydroxybenzoylserine transport via ton system (extracellular), encoded by WP_058910289.1 and WP_058911068.1 and WP_058911069.1 and WP_058913805.1.
- Fe-enterobactin [extracellular space] + H+ [periplasm] => H+ [cytosol] + Fe-enterobactin [periplasm]. Fe-enterobactin transport via ton system (extracellular), encoded by (WP_058910107.1 and WP_058910289.1 and WP_058911068.1 and WP_058911069.1) or (WP_058910289.1 and WP_058911068.1 and WP_058911069.1 and WP_058913424.1).
- Ferroxamine [extracellular space] + H+ [periplasm] => H+ [cytosol] + Ferroxamine [periplasm]. Ferroxamine transport via ton system (extracellular), encoded by (WP_058910289.1 and WP_058911068.1 and WP_058911069.1 and WP_058912320.1) or (WP_058910289.1 and WP_058911068.1 and WP_058911069.1 and WP_058914011.1).
- Fusidic acid [periplasm] + H+ [periplasm] => H+ [cytosol] + Fusidic acid [extracellular space]. Fusidic acid transport via TolC system, encoded by (WP_058911013.1 and WP_058911580.1 and WP_058911581.1) or (WP_058911013.1 and WP_058911581.1 and WP_058912704.1) or (WP_058911013.1 and WP_058911581.1 and WP_058913302.1).
- Guanine [extracellular space] <=> Guanine [periplasm]. Guanine transport via diffusion (extracellular to periplasm), encoded by WP_058910527.1 or WP_058911523.1 or WP_058914416.1.
- Hexadecanoate (n-C16:0) [extracellular space] => Hexadecanoate (n-C16:0) [periplasm]. Hexadecanoate transport via facilitated irreversible diffusion (extracellular to periplasm), encoded by WP_058912719.1.
- Hexadecenoate (n-C16:1) [extracellular space] => Hexadecenoate (n-C16:1) [periplasm]. Hexadecenoate transport via facilitated irreversible diffusion (extracellular to periplasm), encoded by WP_058912719.1.
- 4-Hydroxyphenylacetate [extracellular space] <=> 4-Hydroxyphenylacetate [periplasm]. 4-hydroxyphenylacetate transport via diffusion (extracellular to periplasm), encoded by WP_058909893.1 or WP_058910014.1 or WP_058911219.1 or WP_058911507.1 or WP_058912000.1 or WP_058912819.1.
- Inosine [extracellular space] <=> Inosine [periplasm]. Inosine transport via diffusion (extracellular to periplasm), encoded by WP_058911523.1.
- Maltohexaose [extracellular space] => Maltohexaose [periplasm]. Maltohexaose transport via diffusion (extracellular to periplasm) irreversible, encoded by WP_058912418.1.
- Maltopentaose [extracellular space] => Maltopentaose [periplasm]. MaltopentaoseMaltotriose transport via diffusion (extracellular to periplasm) irreversible, encoded by WP_058912418.1.
- Maltose [extracellular space] => Maltose [periplasm]. MaltoseMaltotriose transport via diffusion (extracellular to periplasm) irreversible, encoded by WP_058912418.1.
- Maltotriose [extracellular space] => Maltotriose [periplasm]. Maltotriose transport via diffusion (extracellular to periplasm) irreversible, encoded by WP_058912418.1.
- Maltotetraose [extracellular space] => Maltotetraose [periplasm]. MaltotetraoseMaltotriose transport via diffusion (extracellular to periplasm) irreversible, encoded by WP_058912418.1.
- H+ [periplasm] + Minocycline [periplasm] => H+ [cytosol] + Minocycline [extracellular space]. Minocycline transport via TolC system, encoded by (WP_058911013.1 and WP_058911580.1 and WP_058911581.1) or (WP_058911013.1 and WP_058911581.1 and WP_058912704.1) or (WP_058911013.1 and WP_058911581.1 and WP_058913302.1).
- Nitrogen [extracellular space] <=> Nitrogen [periplasm]. Nitrogen exchange, diffusion (extra-organism to periplasm), encoded by WP_058910527.1 or WP_058914416.1.
- Octadecanoate (n-C18:0) [extracellular space] => Octadecanoate (n-C18:0) [periplasm]. Octadecanoate transport via facilitated irreversible diffusion (extracellular to periplasm), encoded by WP_058912719.1.
- Octadecenoate (n-C18:1) [extracellular space] => Octadecenoate (n-C18:1) [periplasm]. Octadecenoate (n-C18:1) transport via facilitated irreversible diffusion (extracellular to periplasm), encoded by WP_058912719.1.
- H+ [periplasm] + Salmochelin-S4-Fe-III [extracellular space] => H+ [cytosol] + Salmochelin-S4-Fe-III [periplasm]. Salmochelin S4 Fe III transport via ton system extracellular, encoded by (WP_058910107.1 and WP_058910289.1 and WP_058911068.1 and WP_058911069.1) or (WP_058910289.1 and WP_058911068.1 and WP_058911069.1 and WP_058911233.1) or (WP_058910289.1 and WP_058911068.1 and WP_058911069.1 and WP_058913424.1) or (WP_058910289.1 and WP_058911068.1 and WP_058911069.1 and WP_058913805.1) or (WP_058910740.1 and WP_058910741.1 and WP_058912834.1 and WP_058913424.1).
- Toluene [extracellular space] <=> Toluene [periplasm]. Toluene  outer membrane porin transport, encoded by WP_058910527.1 or WP_058914416.1.
- Tetradecanoate (n-C14:0) [extracellular space] => Tetradecanoate (n-C14:0) [periplasm]. Tetradecanoate transport via facilitated irreversible diffusion (extracellular to periplasm), encoded by WP_058912719.1.
- Tetradecenoate (n-C14:1) [extracellular space] => Tetradecenoate (n-C14:1) [periplasm]. Tetradecenoate transport via facilitated irreversible diffusion (extracellular to periplasm), encoded by WP_058912719.1.
- H+ [periplasm] + Tetracycline [periplasm] => H+ [cytosol] + Tetracycline [extracellular space]. Tetracycline transport via TolC system, encoded by (WP_058911013.1 and WP_058911580.1 and WP_058911581.1) or (WP_058911013.1 and WP_058911581.1 and WP_058912704.1) or (WP_058911013.1 and WP_058911581.1 and WP_058913302.1).
- Uridine [extracellular space] <=> Uridine [periplasm]. Uridine transport via diffusion (extracellular to periplasm), encoded by WP_058911523.1.
- Novobiocin [extracellular space] <=> Novobiocin [periplasm]. Novobiocin transport via diffusion (extracellular to periplasm), spontaneous (no gene).
- H+ [periplasm] + Novobiocin [periplasm] => H+ [cytosol] + Novobiocin [extracellular space]. Novobiocin transport via TolC system, encoded by (WP_058911013.1 and WP_058911580.1 and WP_058911581.1) or (WP_058911013.1 and WP_058911581.1 and WP_058912704.1) or (WP_058911013.1 and WP_058911581.1 and WP_058913302.1).
- Rifampin [extracellular space] <=> Rifampin [periplasm]. Rifampin transport via diffusion (extracellular to periplasm), spontaneous (no gene).
- H+ [periplasm] + Rifampin [periplasm] => H+ [cytosol] + Rifampin [extracellular space]. Rifampin transport via TolC system, encoded by (WP_058911013.1 and WP_058911580.1 and WP_058911581.1) or (WP_058911013.1 and WP_058911581.1 and WP_058912704.1) or (WP_058911013.1 and WP_058911581.1 and WP_058913302.1).

Subsystem: Transport, Outer Membrane